Pathway: Methane metabolism - Mesorhizobium erdmanii
KEGG pathway merd00680
Organism: Mesorhizobium erdmanii (Prokaryotes > Bacteria > Alphaproteobacteria > Mesorhizobium)
Derived from the reference map by orthology, which does not show that the pathway is active here.
Class: Metabolism > Energy metabolism

Methane is metabolized principally by methanotrophs and methanogens in the global carbon cycle. Methanotrophs consume methane as the only source of carbon, while methanogens produce methane as a metabolic byproduct. Methylotrophs, which are microorganisms that can obtain energy for growth by oxidizing one-carbon compounds, such as methanol and methane, are situated between methanotrophs and methanogens. Methanogens can obtain energy for growth by converting a limited number of substrates to methane under anaerobic conditions. Three types of methanogenic pathways are known: CO2 to methane, methanol to methane, and acetate to methane. Methanogens use 2-mercaptoethanesulfonate (CoM; coenzyme M) as the terminal methyl carrier in methanogenesis and have four enzymes for CoM biosynthesis. Coenzyme B-Coenzyme M heterodisulfide reductase (Hdr), requiring for the final reaction steps of methanogenic pathway, is divided into two types: cytoplasmic HdrABC in most methanogens and membrane-bound HdrED in Methanosarcina species. In methanotrophs and methyltrophs methane is oxidized to form formaldehyde, which is at the diverging point for further oxidation to CO2 for energy source and assimilation for biosynthesis. There are three pathways that convert formaldehyde to C2 or C3 compounds: serine pathway, ribulose monophosphate pathway, and xylulose monophosphate pathway. The first two pathways are found in prokaryotes and the third is found in yeast. As a special case of methylotrophs, various amines can be used as carbon sources in trimethylamine metabolism.

## Serine biosynthesis, glycerate-3P => serine (module M00020, complete in this genome)
Step 1: 3-Phospho-D-glycerate => 3-Phosphonooxypyruvate. 3-Phospho-D-glycerate + NAD+ <=> 3-Phosphonooxypyruvate + NADH + H+ (R01513, EC 1.1.1.95). Catalysed by D-3-phosphoglycerate dehydrogenase / 2-oxoglutarate reductase: EB233_25895, EB233_26560, EB233_06625, EB233_08965.
Step 2: 3-Phosphonooxypyruvate => O-Phospho-L-serine. O-Phospho-L-serine + 2-Oxoglutarate <=> 3-Phosphonooxypyruvate + L-Glutamate (R04173, EC 2.6.1.52). Catalysed by phosphoserine aminotransferase: EB233_06620.
Step 3: O-Phospho-L-serine => L-Serine. O-Phospho-L-serine + H2O <=> L-Serine + Orthophosphate (R00582, EC 3.1.3.3). Catalysed by phosphoserine phosphatase: serB (EB233_16490).

## Formaldehyde assimilation, serine pathway (module M00346, partly present)
Step 1: Glycine => L-Serine. 5,10-Methylenetetrahydrofolate + Glycine + H2O <=> Tetrahydrofolate + L-Serine (R00945, EC 2.1.2.1). Catalysed by glycine hydroxymethyltransferase: EB233_22055, EB233_29980.
Step 2: L-Serine => Hydroxypyruvate. L-Serine + Glyoxylate <=> Hydroxypyruvate + Glycine (R00588, EC 2.6.1.45). Catalysed by alanine-glyoxylate transaminase / serine-glyoxylate transaminase / serine-pyruvate transaminase: EB233_16975.
Step 3: Hydroxypyruvate => D-Glycerate. Reaction R01388. No gene is listed for this step.
Step 4: D-Glycerate => 2-Phospho-D-glycerate. D-Glycerate + ATP <=> 2-Phospho-D-glycerate + ADP (R08572, EC 2.7.1.165). Catalysed by glycerate 2-kinase: EB233_01815.
Step 5: 2-Phospho-D-glycerate <=> Phosphoenolpyruvate. 2-Phospho-D-glycerate <=> Phosphoenolpyruvate + H2O (R00658, EC 4.2.1.11). Catalysed by enolase 1/2/3: EB233_20125.
Step 6: Phosphoenolpyruvate => Oxaloacetate. Reaction R00345. No gene is listed for this step.
Step 7: Oxaloacetate => (S)-Malate. (S)-Malate + NAD+ <=> Oxaloacetate + NADH + H+ (R00342, EC 1.1.1.37). Catalysed by malate dehydrogenase: mdh (EB233_05100).
Step 8: (S)-Malate => L-Malyl-CoA. ATP + (S)-Malate + CoA <=> ADP + Orthophosphate + L-Malyl-CoA (R01256, EC 6.2.1.9). Catalysed by malate-CoA ligase subunit alpha: sucD (EB233_16960); malate-CoA ligase subunit beta: EB233_16965.
Step 9: L-Malyl-CoA => Glyoxylate. L-Malyl-CoA <=> Acetyl-CoA + Glyoxylate (R00473, EC 4.1.3.24). Catalysed by malyl-CoA/(S)-citramalyl-CoA lyase: EB233_16970.
Step 10: Glyoxylate => Glycine. Reaction R00588 (EB233_16975), as in step 2 of module M00346.

## Formaldehyde assimilation, ribulose monophosphate pathway (module M00345, partly present)
Step 1: D-Ribulose 5-phosphate + Formaldehyde => D-arabino-Hex-3-ulose 6-phosphate. Reaction R05338. No gene is listed for this step.
Step 2: D-arabino-Hex-3-ulose 6-phosphate <=> D-Fructose 6-phosphate (R05339, EC 5.3.1.27). Catalysed by 6-phospho-3-hexuloisomerase: EB233_21705.
Step 3: D-Fructose 6-phosphate => D-Fructose 1,6-bisphosphate. ATP + D-Fructose 6-phosphate <=> ADP + D-Fructose 1,6-bisphosphate (R00756, EC 2.7.1.11). Catalysed by ATP-dependent phosphofructokinase / diphosphate-dependent phosphofructokinase: EB233_02250.
Step 4: D-Fructose 1,6-bisphosphate <=> D-Glyceraldehyde 3-phosphate. D-Fructose 1,6-bisphosphate <=> Glycerone phosphate + D-Glyceraldehyde 3-phosphate (R01068, EC 4.1.2.13). Catalysed by fructose-bisphosphate aldolase, class I: EB233_07110; fructose-bisphosphate aldolase, class II: EB233_25875; fructose-bisphosphate aldolase, class I: EB233_26095.

## Further reactions
Acetate <=> Acetyl phosphate. ATP + Acetate <=> ADP + Acetyl phosphate (R00315, EC 2.7.2.1). Catalysed by acetate kinase: EB233_08695.
Acetate <=> Acetyl-CoA. ATP + Acetate + CoA <=> AMP + Diphosphate + Acetyl-CoA (R00235, EC 6.2.1.1). Catalysed by acetyl-CoA synthetase: acs (EB233_05970), EB233_14205.
(2R)-3-Sulfolactate => 3-Sulfopyruvate. (2R)-3-Sulfolactate + NAD+ <=> 3-Sulfopyruvate + NADH + H+ (R07136, EC 1.1.1.37). Catalysed by malate dehydrogenase: mdh.
Trimethylamine => 2-(Methylthio)ethanesulfonate. Trimethylamine + Coenzyme M <=> 2-(Methylthio)ethanesulfonate + Dimethylamine (R09124, EC 2.1.1.250). Catalysed by trimethylamine---corrinoid protein Co-methyltransferase: EB233_22745, EB233_27015, EB233_00735, EB233_12915, EB233_15645, EB233_16185, EB233_17350, EB233_17430.
D-Fructose 1,6-bisphosphate => D-Fructose 6-phosphate. D-Fructose 1,6-bisphosphate + H2O <=> D-Fructose 6-phosphate + Orthophosphate (R00762, EC 3.1.3.11). Catalysed by fructose-1,6-bisphosphatase II / sedoheptulose-1,7-bisphosphatase: glpX (EB233_18250).
L-Serine => 5,10-Methylenetetrahydromethanopterin. L-Serine + 5,6,7,8-Tetrahydromethanopterin <=> 5,10-Methylenetetrahydromethanopterin + Glycine + H2O (R09099, EC 2.1.2.1). Catalysed by glycine hydroxymethyltransferase: EB233_22055, EB233_29980.
2-Phospho-D-glycerate <=> 3-Phospho-D-glycerate (R01518, EC 5.4.2.11). Catalysed by 2,3-bisphosphoglycerate-dependent phosphoglycerate mutase: EB233_03835.
Formate => CO2. Formate + NAD+ <=> H+ + CO2 + NADH (R00519, EC 1.17.1.9). Catalysed by formate dehydrogenase major subunit: EB233_00800; formate dehydrogenase iron-sulfur subunit: EB233_00795; formate dehydrogenase subunit delta: EB233_00810; formate dehydrogenase subunit gamma: EB233_00790.
Coenzyme F420 => Reduced coenzyme F420. Coenzyme F420 + Hydrogen <=> Reduced coenzyme F420 (R03025, EC 1.12.98.1). Catalysed by coenzyme F420 hydrogenase subunit beta: EB233_27040.
Formaldehyde <=> S-(Hydroxymethyl)glutathione. Glutathione + Formaldehyde <=> S-(Hydroxymethyl)glutathione (R06982, EC 4.4.1.22). Catalysed by S-(hydroxymethyl)glutathione synthase: gfa (EB233_18455).
S-(Hydroxymethyl)glutathione => S-Formylglutathione. S-(Hydroxymethyl)glutathione + NAD+ <=> S-Formylglutathione + NADH + H+ (R06983, EC 1.1.1.284). Catalysed by S-(hydroxymethyl)glutathione dehydrogenase / alcohol dehydrogenase: EB233_18460.
S-Formylglutathione => Formate. S-Formylglutathione + H2O <=> Formate + Glutathione (R00527, EC 3.1.2.12). Catalysed by S-formylglutathione hydrolase: fghA (EB233_26905).
Methylamine => N-Methyl-L-glutamate. Methylamine + L-Glutamate <=> Ammonia + N-Methyl-L-glutamate (R01586, EC 2.1.1.21). Catalysed by methylamine---glutamate N-methyltransferase subunit A: EB233_25725; methylamine---glutamate N-methyltransferase subunit B: EB233_25730; methylamine---glutamate N-methyltransferase subunit C: EB233_25735.
N-Methyl-L-glutamate => Formaldehyde. N-Methyl-L-glutamate + Acceptor + H2O <=> L-Glutamate + Formaldehyde + Reduced acceptor (R00609, EC 1.5.99.5). Catalysed by methylglutamate dehydrogenase subunit A: EB233_25745, EB233_17160; methylglutamate dehydrogenase subunit B: EB233_25750, EB233_17155; methylglutamate dehydrogenase subunit C: EB233_25755, EB233_17150; methylglutamate dehydrogenase subunit D: EB233_25760, soxG (EB233_17145).
Dimethylamine => Methylamine. Dimethylamine + H2O + Electron-transferring flavoprotein <=> Methylamine + Formaldehyde + Reduced electron-transferring flavoprotein (R01588, EC 1.5.8.1). Catalysed by dimethylamine/trimethylamine dehydrogenase: EB233_26910, EB233_12920.
Trimethylamine => Dimethylamine. Trimethylamine + H2O + Electron-transferring flavoprotein <=> Dimethylamine + Formaldehyde + Reduced electron-transferring flavoprotein (R02511, EC 1.5.8.2). Catalysed by dimethylamine/trimethylamine dehydrogenase: EB233_26910, EB233_12920.
Trimethylamine => Trimethylamine N-oxide. Trimethylamine + NADPH + H+ + Oxygen <=> Trimethylamine N-oxide + NADP+ + H2O (R05623, EC 1.14.13.148). Catalysed by trimethylamine monooxygenase: EB233_25665.

## Compounds on the reference map, across all species
CO2; Pyruvate; Acetyl-CoA; Acetate; Oxaloacetate; Glycine; Glyoxylate; Formate; L-Serine; Formaldehyde; Phosphoenolpyruvate; L-Tyrosine; D-Fructose 6-phosphate; Tetrahydrofolate; Glycerone phosphate; D-Glyceraldehyde 3-phosphate; Methanol; 5,10-Methylenetetrahydrofolate; (S)-Malate; Hydroxypyruvate; Glycerone; 3-Phospho-D-glycerate; D-Ribulose 5-phosphate; Methylamine; Acetyl phosphate; D-Xylulose 5-phosphate; CO; D-Glycerate; 2-Oxoadipate; D-Fructose 1,6-bisphosphate; Tyramine; Dimethylamine; Trimethylamine; Sulfoacetaldehyde; 2-Phospho-D-glycerate; Methanofuran; Coenzyme F420; Formylmethanofuran; O-Phospho-L-serine; S-Formylglutathione; N-Methyl-L-glutamate; Reduced coenzyme F420; Trimethylamine N-oxide; 5,6,7,8-Tetrahydromethanopterin; 5-Formyl-5,6,7,8-tetrahydromethanopterin; Methane; 3-Phosphonooxypyruvate; Coenzyme M; 2-(Methylthio)ethanesulfonate; 5,10-Methenyltetrahydromethanopterin; L-Malyl-CoA; 5,10-Methylenetetrahydromethanopterin; 5-Methyl-5,6,7,8-tetrahydromethanopterin; Coenzyme B; 5-Amino-6-(1-D-ribitylamino)uracil; Coenzyme M 7-mercaptoheptanoylthreonine-phosphate heterodisulfide; 3-Sulfopyruvate; D-arabino-Hex-3-ulose 6-phosphate; (2R)-O-Phospho-3-sulfolactate; (2R)-3-Sulfolactate; S-(Hydroxymethyl)glutathione; (R)-(Homo)2-citrate; 2-Oxopimelate; 2-Oxosuberate; 7-Oxoheptanoic acid; 7-Mercaptoheptanoic acid; 7-Mercaptoheptanoylthreonine; (-)-threo-Iso(homo)2-citrate; (R)-(Homo)3-citrate; (-)-threo-Iso(homo)3-citrate; 5-Methyl-H4SPT; Tetrahydrosarcinapterin; Coenzyme F420-3; Coenzyme F420-1; Coenzyme F420-0; 7,8-Didemethyl-8-hydroxy-5-deazariboflavin; (2S)-Lactyl-2-diphospho-5'-guanosine; (2S)-2-Phospholactate; cis-(Homo)2-aconitate; cis-(Homo)3-aconitate; gamma-Glutamyltyramine; (5-Formylfuran-3-yl)methyl phosphate; [5-(Aminomethyl)furan-3-yl]methyl phosphate; [5-(Aminomethyl)furan-3-yl]methyl diphosphate; (4-{4-[2-(gamma-L-Glutamylamino)ethyl]phenoxymethyl}furan-2-yl)methanamine; 5-Amino-5-(4-hydroxybenzyl)-6-(D-ribitylimino)-5,6-dihydrouracil; Dehydro coenzyme F420-0; Enolpyruvoyl-2-diphospho-5'-guanosine

## Modules complete in this genome
Serine biosynthesis, glycerate-3P => serine (M00020)

## Related pathways
Glycolysis / Gluconeogenesis; Pentose phosphate pathway; Glycine, serine and threonine metabolism; Lysine biosynthesis; Glyoxylate and dicarboxylate metabolism; Other carbon fixation pathways; Riboflavin metabolism; Folate biosynthesis; Nitrogen metabolism; Sulfur metabolism
